Solute transport > carrier-mediated transport > VIT family > metal cation transporter (MEB)
Panicum hallii, MapMan bin assignment (PLAZA 5.0)

Identifier: 24.2.12.2
Parent bin: Solute transport > carrier-mediated transport > VIT family

Genes assigned to this bin (1):
- Pahal.4G357700
